One carbon pool by folate - Lysobacter antibioticus ATCC 29479
KEGG pathway laq00670
Organism: Lysobacter antibioticus ATCC 29479 (Prokaryotes > Bacteria > other Gammaproteobacteria > Lysobacter)
Derived from the reference map by orthology, which does not show that the pathway is active here.
Class: Metabolism > Metabolism of cofactors and vitamins

## C1-unit interconversion, prokaryotes (module M00140, partly present)
Step 1: Tetrahydrofolate <=> 5,10-Methylenetetrahydrofolate. 5,10-Methylenetetrahydrofolate + Glycine + H2O <=> Tetrahydrofolate + L-Serine (R00945, EC 2.1.2.1). Catalysed by glycine hydroxymethyltransferase: glyA2 (GLA29479_4289).
Step 2: 5,10-Methylenetetrahydrofolate <=> 5,10-Methenyltetrahydrofolate. 5,10-Methylenetetrahydrofolate + NADP+ <=> 5,10-Methenyltetrahydrofolate + NADPH (R01220, EC 1.5.1.5). Catalysed by methylenetetrahydrofolate dehydrogenase (NADP+) / methenyltetrahydrofolate cyclohydrolase: folD (GLA29479_2785).
Step 3: 5,10-Methenyltetrahydrofolate <=> 10-Formyltetrahydrofolate. 5,10-Methenyltetrahydrofolate + H2O <=> 10-Formyltetrahydrofolate + H+ (R01655, EC 3.5.4.9). Catalysed by methylenetetrahydrofolate dehydrogenase (NADP+) / methenyltetrahydrofolate cyclohydrolase: folD.
Step 4: 10-Formyltetrahydrofolate <=> Tetrahydrofolate. Reaction R00943. No gene is listed for this step.

## Further reactions
- 5-Methyltetrahydrofolate <=> Tetrahydrofolate. 5-Methyltetrahydrofolate + L-Homocysteine <=> Tetrahydrofolate + L-Methionine (R00946, EC 2.1.1.13). Catalysed by 5-methyltetrahydrofolate--homocysteine methyltransferase: GLA29479_1121, metH (GLA29479_1122).
- Tetrahydrofolate <=> 5,10-Methylenetetrahydrofolate. [Protein]-S8-aminomethyldihydrolipoyllysine + Tetrahydrofolate <=> Dihydrolipoylprotein + 5,10-Methylenetetrahydrofolate + Ammonia (R04125, EC 2.1.2.10). Catalysed by glycine cleavage system T protein (aminomethyltransferase): gcvT (GLA29479_4385).
- 5,10-Methylenetetrahydrofolate <=> Dihydrofolate. dUMP + 5,10-Methylenetetrahydrofolate <=> Dihydrofolate + dTMP (R02101, EC 2.1.1.45). Catalysed by thymidylate synthase: thyA (GLA29479_4959).
- Dihydrofolate <=> Tetrahydrofolate. Tetrahydrofolate + NAD+ <=> Dihydrofolate + NADH + H+ (R00936, EC 1.5.1.3). Catalysed by dihydrofolate reductase: dhfrIII (GLA29479_4957).
- Dihydrofolate <=> Tetrahydrofolate. Tetrahydrofolate + NADP+ <=> Dihydrofolate + NADPH + H+ (R00939, EC 1.5.1.3). Catalysed by dihydrofolate reductase: dhfrIII.
- 5,10-Methylenetetrahydrofolate => 5-Methyltetrahydrofolate. 5-Methyltetrahydrofolate + NAD+ <=> 5,10-Methylenetetrahydrofolate + NADH + H+ (R07168, EC 1.5.1.54). Catalysed by methylenetetrahydrofolate reductase (NADH): metF (GLA29479_4588).
- 5,10-Methenyltetrahydrofolate => Folinic acid. Folinic acid <=> 5,10-Methenyltetrahydrofolate + H2O (R02300, EC 2.1.2.10). Catalysed by glycine cleavage system T protein (aminomethyltransferase): gcvT.
- Folinic acid => 5,10-Methenyltetrahydrofolate. ATP + Folinic acid + H+ <=> ADP + Orthophosphate + 5,10-Methenyltetrahydrofolate (R02301, EC 6.3.3.2). Catalysed by 5-formyltetrahydrofolate cyclo-ligase: GLA29479_4203.
- 5,10-Methenyltetrahydrofolate => Tetrahydrofolate. 5'-Phosphoribosylglycinamide + 5,10-Methenyltetrahydrofolate + H2O <=> 5'-Phosphoribosyl-N-formylglycinamide + Tetrahydrofolate (R04326, EC 2.1.2.2). Catalysed by phosphoribosylglycinamide formyltransferase 1: purN (GLA29479_698).
- 10-Formyltetrahydrofolate => Tetrahydrofolate. L-Methionyl-tRNA + 10-Formyltetrahydrofolate <=> Tetrahydrofolate + N-Formylmethionyl-tRNA (R03940, EC 2.1.2.9). Catalysed by methionyl-tRNA formyltransferase: fmt (GLA29479_4988).
- 10-Formyltetrahydrofolate <=> Tetrahydrofolate. 10-Formyltetrahydrofolate + 5'-Phosphoribosylglycinamide <=> Tetrahydrofolate + 5'-Phosphoribosyl-N-formylglycinamide (R04325, EC 2.1.2.2). Catalysed by phosphoribosylglycinamide formyltransferase 1: purN.
- 10-Formyltetrahydrofolate <=> Tetrahydrofolate. 10-Formyltetrahydrofolate + 1-(5'-Phosphoribosyl)-5-amino-4-imidazolecarboxamide <=> Tetrahydrofolate + 1-(5'-Phosphoribosyl)-5-formamido-4-imidazolecarboxamide (R04560, EC 2.1.2.3). Catalysed by phosphoribosylaminoimidazolecarboxamide formyltransferase / IMP cyclohydrolase: purH (GLA29479_2252).
- Folate => Tetrahydrofolate. Tetrahydrofolate + 2 NAD+ <=> Folate + 2 NADH + 2 H+ (R00937, EC 1.5.1.3). Catalysed by dihydrofolate reductase: dhfrIII.
- Folate => Tetrahydrofolate. Tetrahydrofolate + 2 NADP+ <=> Folate + 2 NADPH + 2 H+ (R00940, EC 1.5.1.3). Catalysed by dihydrofolate reductase: dhfrIII.
- Folate <=> Dihydrofolate. Dihydrofolate + NAD+ <=> Folate + NADH + H+ (R02235, EC 1.5.1.3). Catalysed by dihydrofolate reductase: dhfrIII.
- Folate <=> Dihydrofolate. Dihydrofolate + NADP+ <=> Folate + NADPH + H+ (R02236, EC 1.5.1.3). Catalysed by dihydrofolate reductase: dhfrIII.

## Modules complete in this genome
- Tetrahydrofolate biosynthesis, GTP => THF (M00126)
- Cysteine biosynthesis, homocysteine + serine => cysteine (M00338)
- Glycine cleavage system (M00621)
